Pentose phosphate pathway in Paeniclostridium sordellii JGS445
Subsystem of AGORA2 Paeniclostridium sordellii JGS445, a genome-scale metabolic model of Paeniclostridium sordellii JGS445, version 2.01. It holds 14 reactions and 15 genes.
Reactions are grouped by the subsystem they have in other AGORA2 strains.

- ATP + 2-deoxy-D-ribose -> 2-deoxy-D-ribose 5-phosphate(2-) + ADP + proton in the cytoplasm. Deoxyribokinase (EC 2.7.1.15), encoded by Paeniclostridium_sordellii_JGS445__.RAST.CDS.1188 or Paeniclostridium_sordellii_JGS445__.RAST.CDS.1506.
- 2-deoxy-D-ribose 5-phosphate(2-) <-> Acetaldehyde + Glyceraldehyde 3-phosphate in the cytoplasm. 2-Deoxy-D-ribose-5-phosphate acetaldehyde-lyase (EC 4.1.2.4), encoded by Paeniclostridium_sordellii_JGS445__.RAST.CDS.2635 or Paeniclostridium_sordellii_JGS445__.RAST.CDS.1564.
- 2-Dehydro-3-deoxy-D-gluconate 6-phosphate <-> Glyceraldehyde 3-phosphate + Pyruvate in the cytoplasm. 2-dehydro-3-deoxy-D-gluconate-6-phosphate (EC 4.1.2.14), encoded by Paeniclostridium_sordellii_JGS445__.RAST.CDS.1302 and Paeniclostridium_sordellii_JGS445__.RAST.CDS.1302.
- Glyceraldehyde 3-phosphate + Sedoheptulose 7-phosphate <-> D-Erythrose 4-phosphate + D-Fructose 6-phosphate in the cytoplasm. Transaldolase (EC 2.2.1.2), encoded by Paeniclostridium_sordellii_JGS445__.RAST.CDS.3346 or Paeniclostridium_sordellii_JGS445__.RAST.CDS.1561.
- Sedoheptulose 1,7-bisphosphate <-> Dihydroxyacetone phosphate + D-Erythrose 4-phosphate in the cytoplasm. Sedoheptulose 1,7-bisphosphate D-glyceraldehyde-3-phosphate-lyase (EC 4.1.2.13), encoded by Paeniclostridium_sordellii_JGS445__.RAST.CDS.2928.
- D-Erythrose 4-phosphate + D-xylulose 5-phosphate(2-) <-> D-Fructose 6-phosphate + Glyceraldehyde 3-phosphate in the cytoplasm. Transketolase (EC 2.2.1.1), encoded by Paeniclostridium_sordellii_JGS445__.RAST.CDS.3375 or Paeniclostridium_sordellii_JGS445__.RAST.CDS.3374.
- alpha-D-Ribose 5-phosphate + D-xylulose 5-phosphate(2-) <-> Glyceraldehyde 3-phosphate + Sedoheptulose 7-phosphate in the cytoplasm. Transketolase (EC 2.2.1.1), encoded by Paeniclostridium_sordellii_JGS445__.RAST.CDS.3375 or Paeniclostridium_sordellii_JGS445__.RAST.CDS.3374.
- ATP + Sedoheptulose 7-phosphate -> ADP + proton + Sedoheptulose 1,7-bisphosphate in the cytoplasm. ATPSedoheptulose 7-phosphate 1-phosphotransferase (EC 2.7.1.11), encoded by Paeniclostridium_sordellii_JGS445__.RAST.CDS.2870.
- 2-Deoxy-D-ribose 1-phosphate <-> 2-deoxy-D-ribose 5-phosphate(2-) in the cytoplasm. 2-Deoxy-D-Ribose 1-Phosphate 1, 5-Phosphomutase Ec:5.4.2.7, encoded by Paeniclostridium_sordellii_JGS445__.RAST.CDS.2509.
- alpha-D-Ribose 1-phosphate <-> alpha-D-Ribose 5-phosphate in the cytoplasm. Phosphopentomutase (EC 5.4.2.-, 5.4.2.2, 5.4.2.7), encoded by Paeniclostridium_sordellii_JGS445__.RAST.CDS.2509.
- ATP + alpha-D-Ribose 5-phosphate <-> AMP + proton + 5-Phospho-alpha-D-ribose 1-diphosphate in the cytoplasm. Phosphoribosylpyrophosphate Synthetase (EC 2.7.6.1), encoded by Paeniclostridium_sordellii_JGS445__.RAST.CDS.3318.
- alpha-D-Ribose 5-phosphate <-> D-ribulose 5-phosphate(2-) in the cytoplasm. Ribose-5-Phosphate Isomerase (EC 5.3.1.6), encoded by Paeniclostridium_sordellii_JGS445__.RAST.CDS.3356.
- D-ribulose 5-phosphate(2-) <-> D-xylulose 5-phosphate(2-) in the cytoplasm. Ribulose 5-Phosphate 3-Epimerase (EC 5.1.3.1), encoded by Paeniclostridium_sordellii_JGS445__.RAST.CDS.2561.
- ATP + D-ribose -> ADP + proton + alpha-D-Ribose 5-phosphate in the cytoplasm. Ribokinase (EC 2.7.1.15), encoded by Paeniclostridium_sordellii_JGS445__.RAST.CDS.1188 or Paeniclostridium_sordellii_JGS445__.RAST.CDS.1506.